Pathway: Valine, leucine and isoleucine biosynthesis - Paraburkholderia xenovorans LB400
KEGG pathway bxe00290
Organism: Paraburkholderia xenovorans LB400 (Prokaryotes > Bacteria > Betaproteobacteria > Paraburkholderia)
Derived from the reference map by orthology, which does not show that the pathway is active here.
Class: Metabolism > Amino acid metabolism

## Valine/isoleucine biosynthesis, pyruvate => valine / 2-oxobutanoate => isoleucine (module M00019, complete in this genome)
1) Pyruvate => (S)-2-Acetolactate. (S)-2-Acetolactate + CO2 <=> 2 Pyruvate (R00226, EC 2.2.1.6). Catalysed by acetolactate synthase I/II/III large subunit: Bxe_A0051, Bxe_A3231, Bxe_A3298, Bxe_B0181, Bxe_B1115, Bxe_C0294, Bxe_C0664, Bxe_C1114, Bxe_C1163; acetolactate synthase I/III small subunit: Bxe_A3230.
2) (S)-2-Acetolactate <=> 3-Hydroxy-3-methyl-2-oxobutanoic acid (R05071, EC 1.1.1.86). Catalysed by ketol-acid reductoisomerase: Bxe_A3229.
3) 3-Hydroxy-3-methyl-2-oxobutanoic acid <=> (R)-2,3-Dihydroxy-3-methylbutanoate. (R)-2,3-Dihydroxy-3-methylbutanoate + NADP+ <=> 3-Hydroxy-3-methyl-2-oxobutanoic acid + NADPH + H+ (R04440, EC 1.1.1.86). Catalysed by ketol-acid reductoisomerase: Bxe_A3229.
* Alternative to steps 2-3: (S)-2-Acetolactate => (R)-2,3-Dihydroxy-3-methylbutanoate. (R)-2,3-Dihydroxy-3-methylbutanoate + NADP+ <=> (S)-2-Acetolactate + NADPH + H+ (R04439, EC 1.1.1.86). Catalysed by ketol-acid reductoisomerase: Bxe_A3229.
4) (R)-2,3-Dihydroxy-3-methylbutanoate => 3-Methyl-2-oxobutanoic acid. (R)-2,3-Dihydroxy-3-methylbutanoate <=> 3-Methyl-2-oxobutanoic acid + H2O (R04441, EC 4.2.1.9). Catalysed by dihydroxy-acid dehydratase: Bxe_A3634, Bxe_B1524, Bxe_B2661, Bxe_C0901.
5) 3-Methyl-2-oxobutanoic acid => L-Valine. L-Valine + 2-Oxoglutarate <=> 3-Methyl-2-oxobutanoic acid + L-Glutamate (R01214, EC 2.6.1.42). Catalysed by branched-chain amino acid aminotransferase: Bxe_A0686, Bxe_B0360.
6) New starting compound: 2-Oxobutanoate => (S)-2-Aceto-2-hydroxybutanoate. Pyruvate + 2-Oxobutanoate <=> (S)-2-Aceto-2-hydroxybutanoate + CO2 (R08648, EC 2.2.1.6). Catalysed by acetolactate synthase I/II/III large subunit: Bxe_A0051, Bxe_A3231, Bxe_A3298, Bxe_B0181, Bxe_B1115, Bxe_C0294, Bxe_C0664, Bxe_C1114, Bxe_C1163; acetolactate synthase I/III small subunit: Bxe_A3230.
7) (S)-2-Aceto-2-hydroxybutanoate <=> (R)-3-Hydroxy-3-methyl-2-oxopentanoate (R05069, EC 1.1.1.86). Catalysed by ketol-acid reductoisomerase: Bxe_A3229.
8) (R)-3-Hydroxy-3-methyl-2-oxopentanoate <=> (R)-2,3-Dihydroxy-3-methylpentanoate. (R)-2,3-Dihydroxy-3-methylpentanoate + NADP+ <=> (R)-3-Hydroxy-3-methyl-2-oxopentanoate + NADPH + H+ (R05068, EC 1.1.1.86). Catalysed by ketol-acid reductoisomerase: Bxe_A3229.
9) (R)-2,3-Dihydroxy-3-methylpentanoate => (S)-3-Methyl-2-oxopentanoic acid. (R)-2,3-Dihydroxy-3-methylpentanoate <=> (S)-3-Methyl-2-oxopentanoic acid + H2O (R05070, EC 4.2.1.9). Catalysed by dihydroxy-acid dehydratase: Bxe_A3634, Bxe_B1524, Bxe_B2661, Bxe_C0901.
10) (S)-3-Methyl-2-oxopentanoic acid => L-Isoleucine. L-Isoleucine + 2-Oxoglutarate <=> (S)-3-Methyl-2-oxopentanoic acid + L-Glutamate (R02199, EC 2.6.1.42). Catalysed by branched-chain amino acid aminotransferase: Bxe_A0686, Bxe_B0360.

## Leucine biosynthesis, 2-oxoisovalerate => 2-oxoisocaproate (module M00432, complete in this genome)
1) 3-Methyl-2-oxobutanoic acid + Acetyl-CoA => alpha-Isopropylmalate. alpha-Isopropylmalate + CoA <=> Acetyl-CoA + 3-Methyl-2-oxobutanoic acid + H2O (R01213, EC 2.3.3.13). Catalysed by 2-isopropylmalate synthase: Bxe_A1435, Bxe_A3225.
2) alpha-Isopropylmalate <=> (2R,3S)-3-Isopropylmalate. alpha-Isopropylmalate <=> 2-Isopropylmaleate + H2O (R03968, EC 4.2.1.33). Catalysed by 3-isopropylmalate/(R)-2-methylmalate dehydratase large subunit: Bxe_A2732, Bxe_B0459, Bxe_B2522, Bxe_B2889; 3-isopropylmalate/(R)-2-methylmalate dehydratase small subunit: Bxe_A2731, Bxe_B0460, Bxe_B2521, Bxe_B2888. Then: (2R,3S)-3-Isopropylmalate <=> 2-Isopropylmaleate + H2O (R04001, EC 4.2.1.33). Catalysed by 3-isopropylmalate/(R)-2-methylmalate dehydratase large subunit: Bxe_A2732, Bxe_B0459, Bxe_B2522, Bxe_B2889; 3-isopropylmalate/(R)-2-methylmalate dehydratase small subunit: Bxe_A2731, Bxe_B0460, Bxe_B2521, Bxe_B2888.
3) (2R,3S)-3-Isopropylmalate => 4-Methyl-2-oxopentanoate. (2R,3S)-3-Isopropylmalate + NAD+ <=> (2S)-2-Isopropyl-3-oxosuccinate + NADH + H+ (R04426, EC 1.1.1.85). Catalysed by 3-isopropylmalate dehydrogenase: Bxe_B2887. Then: 4-Methyl-2-oxopentanoate + CO2 <=> (2S)-2-Isopropyl-3-oxosuccinate (R01652). Non-enzymatic.

## Isoleucine biosynthesis, pyruvate => 2-oxobutanoate (module M00535, partly present)
1) Pyruvate => (R)-2-Methylmalate. Reaction R07399. No gene is listed for this step.
2) (R)-2-Methylmalate => 2-Methylmaleate. (R)-2-Methylmalate <=> 2-Methylmaleate + H2O (R03896, EC 4.2.1.35). Catalysed by 3-isopropylmalate/(R)-2-methylmalate dehydratase large subunit: Bxe_A2732, Bxe_B0459, Bxe_B2522, Bxe_B2889; 3-isopropylmalate/(R)-2-methylmalate dehydratase small subunit: Bxe_A2731, Bxe_B0460, Bxe_B2521, Bxe_B2888.
3) 2-Methylmaleate => D-erythro-3-Methylmalate. 2-Methylmaleate + H2O <=> D-erythro-3-Methylmalate (R03898, EC 4.2.1.35). Catalysed by 3-isopropylmalate/(R)-2-methylmalate dehydratase large subunit: Bxe_A2732, Bxe_B0459, Bxe_B2522, Bxe_B2889; 3-isopropylmalate/(R)-2-methylmalate dehydratase small subunit: Bxe_A2731, Bxe_B0460, Bxe_B2521, Bxe_B2888.
4) D-erythro-3-Methylmalate => 2-Oxobutanoate. 2-Oxobutanoate + CO2 + NADH + H+ <=> D-erythro-3-Methylmalate + NAD+ (R00994, EC 1.1.1.85). Catalysed by 3-isopropylmalate dehydrogenase: Bxe_B2887.

## Further reactions
* L-Threonine => 2-Oxobutanoate. L-Threonine <=> 2-Oxobutanoate + Ammonia (R00996, EC 4.3.1.19). Catalysed by threonine dehydratase: Bxe_A2039, Bxe_A2315, Bxe_A4054, Bxe_C0056.
* 3-Methyl-2-oxobutanoic acid <=> L-Valine. L-Valine + Pyruvate <=> 3-Methyl-2-oxobutanoic acid + L-Alanine (R01215, EC 2.6.1.66). Catalysed by alanine-synthesizing transaminase: Bxe_A2382.
* 3-Methyl-2-oxobutanoic acid => L-Valine. L-Valine + H2O + NAD+ <=> 3-Methyl-2-oxobutanoic acid + Ammonia + NADH + H+ (R01434, EC 1.4.1.9). Catalysed by leucine dehydrogenase: Bxe_A2689.
* (S)-3-Methyl-2-oxopentanoic acid => L-Isoleucine. L-Isoleucine + NAD+ + H2O <=> (S)-3-Methyl-2-oxopentanoic acid + Ammonia + NADH + H+ (R02196, EC 1.4.1.9). Catalysed by leucine dehydrogenase: Bxe_A2689.
* L-Leucine <=> 4-Methyl-2-oxopentanoate. L-Leucine + H2O + NAD+ <=> 4-Methyl-2-oxopentanoate + Ammonia + NADH + H+ (R01088, EC 1.4.1.9). Catalysed by leucine dehydrogenase: Bxe_A2689.
* L-Leucine <=> 4-Methyl-2-oxopentanoate. L-Leucine + 2-Oxoglutarate <=> 4-Methyl-2-oxopentanoate + L-Glutamate (R01090, EC 2.6.1.42). Catalysed by branched-chain amino acid aminotransferase: Bxe_A0686, Bxe_B0360.

## Compounds on the reference map, across all species
Pyruvate; Acetyl-CoA; 2-Oxobutanoate; L-Leucine; 3-Methyl-2-oxobutanoic acid; L-Valine; L-Threonine; 4-Methyl-2-oxopentanoate; L-Isoleucine; (S)-3-Methyl-2-oxopentanoic acid; 2-Methylmaleate; alpha-Isopropylmalate; (R)-2-Methylmalate; 2-Isopropylmaleate; 3-Hydroxy-3-methyl-2-oxobutanoic acid; (2S)-2-Isopropyl-3-oxosuccinate; (R)-2,3-Dihydroxy-3-methylbutanoate; (2R,3S)-3-Isopropylmalate; (S)-2-Aceto-2-hydroxybutanoate; (R)-2,3-Dihydroxy-3-methylpentanoate; (S)-2-Acetolactate; D-erythro-3-Methylmalate; (R)-3-Hydroxy-3-methyl-2-oxopentanoate

## Modules complete in this genome
* Valine/isoleucine biosynthesis, pyruvate => valine / 2-oxobutanoate => isoleucine (M00019)
* Isoleucine biosynthesis, threonine => 2-oxobutanoate => isoleucine (M00570)
* Leucine biosynthesis, 2-oxoisovalerate => 2-oxoisocaproate (M00432)

## Related pathways
* Glycine, serine and threonine metabolism; Valine, leucine and isoleucine degradation; Pyruvate metabolism
